Organism: Aspergillus tamarii. Proteins placed by automatic annotation (unreviewed entries).

Sub-pathway: AMP from IMP
Step 1 of 2: adenylosuccinate synthase (EC 6.3.4.4). Genes: BDV40DRAFT_74979 (A0A5N6UDC6)
  IMP + L-aspartate + GTP = N(6)-(1,2-dicarboxyethyl)-AMP + GDP + phosphate + 2 H(+) [RHEA:15753]
Step 2 of 2: adenylosuccinate lyase (EC 4.3.2.2). Genes: BDV40DRAFT_301523 (A0A5N6URZ4)
  N(6)-(1,2-dicarboxyethyl)-AMP = fumarate + AMP [RHEA:16853]
  (2S)-2-[5-amino-1-(5-phospho-beta-D-ribosyl)imidazole-4-carboxamido]succinate = 5-amino-1-(5-phospho-beta-D-ribosyl)imidazole-4-carboxamide + fumarate [RHEA:23920]

Pathway: AMP biosynthesis via de novo pathway (purine metabolism) in Aspergillus tamarii.
